Purine metabolism - Falco rusticolus (gyrfalcon)
KEGG pathway frs00230
Organism: Falco rusticolus (gyrfalcon) (Eukaryotes > Animals > Birds > Falconiformes)
Derived from the reference map by orthology, which does not show that the pathway is active here.
Only part of this genome's gene assignments is listed here.
Class: Metabolism > Nucleotide metabolism

Adenine ribonucleotide biosynthesis, IMP => ADP,ATP (module M00049, complete in this genome):
Step 1: IMP => N6-(1,2-Dicarboxyethyl)-AMP. GTP + IMP + L-Aspartate <=> GDP + Orthophosphate + N6-(1,2-Dicarboxyethyl)-AMP (R01135, EC 6.3.4.4). Catalysed by adenylosuccinate synthase: ADSS2 (119149831), ADSS1 (119151445).
Step 2: N6-(1,2-Dicarboxyethyl)-AMP => AMP. N6-(1,2-Dicarboxyethyl)-AMP <=> Fumarate + AMP (R01083, EC 4.3.2.2). Catalysed by adenylosuccinate lyase: ADSL (119148741).
Step 3: AMP <=> ADP. ATP + AMP <=> 2 ADP (R00127, EC 2.7.4.3). Catalysed by adenylate kinase: AK6 (119141052). Alternatively: Nucleoside triphosphate + AMP <=> NDP + ADP (R00333, EC 2.7.4.10). Catalysed by nucleoside-triphosphate--adenylate kinase: AK3 (119141364).
Step 4: ADP <=> ATP. Reaction R00331.

De novo purine biosynthesis, PRPP + glutamine => IMP (module M00048, partly present):
Step 1: 5-Phospho-alpha-D-ribose 1-diphosphate + L-Glutamine => 5-Phosphoribosylamine. 5-Phosphoribosylamine + Diphosphate + L-Glutamate <=> L-Glutamine + 5-Phospho-alpha-D-ribose 1-diphosphate + H2O (R01072, EC 2.4.2.14). Catalysed by amidophosphoribosyltransferase: PPAT (119145863).
Step 2: 5-Phosphoribosylamine => 5'-Phosphoribosylglycinamide. ATP + 5-Phosphoribosylamine + Glycine <=> ADP + Orthophosphate + 5'-Phosphoribosylglycinamide (R04144, EC 6.3.4.13). Catalysed by phosphoribosylamine--glycine ligase / phosphoribosylglycinamide formyltransferase / phosphoribosylformylglycinamidine cyclo-ligase: GART (119142870), 119142871.
Step 3: 5'-Phosphoribosylglycinamide => 5'-Phosphoribosyl-N-formylglycinamide. 10-Formyltetrahydrofolate + 5'-Phosphoribosylglycinamide <=> Tetrahydrofolate + 5'-Phosphoribosyl-N-formylglycinamide (R04325, EC 2.1.2.2). Catalysed by phosphoribosylamine--glycine ligase / phosphoribosylglycinamide formyltransferase / phosphoribosylformylglycinamidine cyclo-ligase: GART, 119142871.
Step 4: 5'-Phosphoribosyl-N-formylglycinamide => 2-(Formamido)-N1-(5'-phosphoribosyl)acetamidine. Reaction R04463.
Step 5: 2-(Formamido)-N1-(5'-phosphoribosyl)acetamidine => Aminoimidazole ribotide. ATP + 2-(Formamido)-N1-(5'-phosphoribosyl)acetamidine <=> ADP + Orthophosphate + Aminoimidazole ribotide (R04208, EC 6.3.3.1). Catalysed by phosphoribosylamine--glycine ligase / phosphoribosylglycinamide formyltransferase / phosphoribosylformylglycinamidine cyclo-ligase: GART, 119142871.
Step 6: Aminoimidazole ribotide => 5-Carboxyamino-1-(5-phospho-D-ribosyl)imidazole. Reaction R07404.
Step 7: 5-Carboxyamino-1-(5-phospho-D-ribosyl)imidazole <=> 1-(5-Phospho-D-ribosyl)-5-amino-4-imidazolecarboxylate. Reaction R07405.
  Alternative to steps 6-7: Aminoimidazole ribotide <=> 1-(5-Phospho-D-ribosyl)-5-amino-4-imidazolecarboxylate. 1-(5-Phospho-D-ribosyl)-5-amino-4-imidazolecarboxylate <=> Aminoimidazole ribotide + CO2 (R04209, EC 4.1.1.21). Catalysed by phosphoribosylaminoimidazole carboxylase / phosphoribosylaminoimidazole-succinocarboxamide synthase: PAICS (119145796).
Step 8: 1-(5-Phospho-D-ribosyl)-5-amino-4-imidazolecarboxylate <=> 1-(5'-Phosphoribosyl)-5-amino-4-(N-succinocarboxamide)-imidazole. ATP + 1-(5-Phospho-D-ribosyl)-5-amino-4-imidazolecarboxylate + L-Aspartate <=> ADP + Orthophosphate + 1-(5'-Phosphoribosyl)-5-amino-4-(N-succinocarboxamide)-imidazole (R04591, EC 6.3.2.6). Catalysed by phosphoribosylaminoimidazole carboxylase / phosphoribosylaminoimidazole-succinocarboxamide synthase: PAICS.
Step 9: 1-(5'-Phosphoribosyl)-5-amino-4-(N-succinocarboxamide)-imidazole <=> 1-(5'-Phosphoribosyl)-5-amino-4-imidazolecarboxamide. 1-(5'-Phosphoribosyl)-5-amino-4-(N-succinocarboxamide)-imidazole <=> Fumarate + 1-(5'-Phosphoribosyl)-5-amino-4-imidazolecarboxamide (R04559, EC 4.3.2.2). Catalysed by adenylosuccinate lyase: ADSL.
Step 10: 1-(5'-Phosphoribosyl)-5-amino-4-imidazolecarboxamide => 1-(5'-Phosphoribosyl)-5-formamido-4-imidazolecarboxamide. 10-Formyltetrahydrofolate + 1-(5'-Phosphoribosyl)-5-amino-4-imidazolecarboxamide <=> Tetrahydrofolate + 1-(5'-Phosphoribosyl)-5-formamido-4-imidazolecarboxamide (R04560, EC 2.1.2.3). Catalysed by phosphoribosylaminoimidazolecarboxamide formyltransferase / IMP cyclohydrolase: ATIC (119151983).
Step 11: 1-(5'-Phosphoribosyl)-5-formamido-4-imidazolecarboxamide <=> IMP. IMP + H2O <=> 1-(5'-Phosphoribosyl)-5-formamido-4-imidazolecarboxamide (R01127, EC 3.5.4.10). Catalysed by phosphoribosylaminoimidazolecarboxamide formyltransferase / IMP cyclohydrolase: ATIC.

Adenine ribonucleotide degradation, AMP => Urate (module M00958, partly present):
Step 1: AMP => IMP. Reaction R00181.
Step 2: IMP => Inosine. IMP + H2O <=> Inosine + Orthophosphate (R01126, EC 3.1.3.5). Catalysed by 5'-nucleotidase: NT5C1A (119145231), NT5M (119146264), 119150118, NT5C2 (119153772), 119154909, NT5C (119157200).
Step 3: From the substrate of step 1: AMP => Adenosine. AMP + H2O <=> Adenosine + Orthophosphate (R00183, EC 3.1.3.5). Catalysed by 5'-nucleotidase: NT5C1A, NT5M, 119150118, NT5C2, 119154909, NT5C.
Step 4: Adenosine => Inosine. Adenosine + H2O <=> Inosine + Ammonia (R01560, EC 3.5.4.4). Catalysed by adenosine deaminase: ADA (119154595).
Step 5: Inosine <=> Hypoxanthine. Reaction R01863.
Step 6: Hypoxanthine => Xanthine. Hypoxanthine + NAD+ + H2O <=> Xanthine + NADH + H+ (R01768, EC 1.17.1.4). Catalysed by xanthine dehydrogenase/oxidase: XDH (119155969). Alternatively: Hypoxanthine + Oxygen + H2O <=> Xanthine + Hydrogen peroxide (R01769, EC 1.17.3.2). Catalysed by xanthine dehydrogenase/oxidase: XDH.
Step 7: Xanthine => Urate. Xanthine + NAD+ + H2O <=> Urate + NADH + H+ (R02103, EC 1.17.1.4). Catalysed by xanthine dehydrogenase/oxidase: XDH. Alternatively: Xanthine + H2O + Oxygen <=> Urate + Hydrogen peroxide (R02107, EC 1.17.3.2). Catalysed by xanthine dehydrogenase/oxidase: XDH.

Guanine ribonucleotide degradation, GMP => Urate (module M00959, partly present):
Step 1: GMP => Guanosine. GMP + H2O <=> Guanosine + Orthophosphate (R01227, EC 3.1.3.5). Catalysed by 5'-nucleotidase: NT5C1A, NT5M, 119150118, NT5C2, 119154909, NT5C.
Step 2: Guanosine <=> Guanine. Reaction R02147.
Step 3: Guanine => Xanthine. Guanine + H2O <=> Xanthine + Ammonia (R01676, EC 3.5.4.3). Catalysed by guanine deaminase: GDA (119141438).
Step 4: Xanthine => Urate. Reaction R02103 (XDH), as in step 7 of module M00958. Alternatively: Reaction R02107 (XDH), as in step 7 of module M00958.

Further reactions:
  Xanthosine 5'-phosphate => GMP. ATP + Xanthosine 5'-phosphate + Ammonia <=> AMP + Diphosphate + GMP (R01230, EC 6.3.5.2). Catalysed by GMP synthase (glutamine-hydrolysing): GMPS (119156903).
  Xanthosine 5'-phosphate => GMP. ATP + Xanthosine 5'-phosphate + L-Glutamine + H2O <=> AMP + Diphosphate + GMP + L-Glutamate (R01231, EC 6.3.5.2). Catalysed by GMP synthase (glutamine-hydrolysing): GMPS.
  D-Ribose 5-phosphate => 5-Phospho-alpha-D-ribose 1-diphosphate. ATP + D-Ribose 5-phosphate <=> AMP + 5-Phospho-alpha-D-ribose 1-diphosphate (R01049, EC 2.7.6.1). Catalysed by ribose-phosphate pyrophosphokinase: PRPS2 (119143304), PRPS1 (119157457).
  1-(5'-Phosphoribosyl)-5-amino-4-imidazolecarboxamide <=> 5-Amino-4-imidazolecarboxyamide. 1-(5'-Phosphoribosyl)-5-amino-4-imidazolecarboxamide + Diphosphate <=> 5-Amino-4-imidazolecarboxyamide + 5-Phospho-alpha-D-ribose 1-diphosphate (R04378, EC 2.4.2.7). Catalysed by adenine phosphoribosyltransferase: APRT (119157626).
  Hypoxanthine => IMP. IMP + Diphosphate <=> Hypoxanthine + 5-Phospho-alpha-D-ribose 1-diphosphate (R01132, EC 2.4.2.8). Catalysed by hypoxanthine phosphoribosyltransferase: HPRT1 (119157377), 119158056.
  Deoxyadenosine => dAMP. ATP + Deoxyadenosine <=> ADP + dAMP (R02089, EC 2.7.1.76). Catalysed by deoxycitidine/deoxyadenosine/deoxyguanosine kinase: DCK (119150095), 119152248.
  dAMP <=> dADP. ATP + dAMP <=> ADP + dADP (R01547, EC 2.7.4.3). Catalysed by adenylate kinase: AK6.
  dAMP <=> Deoxyadenosine. dAMP + H2O <=> Deoxyadenosine + Orthophosphate (R02088, EC 3.1.3.5, 3.1.3.89). Catalysed by 5'-nucleotidase: NT5C1A, NT5M, 119150118, NT5C2, 119154909, NT5C; 5'-deoxynucleotidase: HDDC2 (119149952).
  Deoxyadenosine => Deoxyinosine. Deoxyadenosine + H2O <=> Deoxyinosine + Ammonia (R02556, EC 3.5.4.4). Catalysed by adenosine deaminase: ADA.
  Adenine => 8-Hydroxyadenine. Adenine + NAD+ + H2O <=> 8-Hydroxyadenine + NADH + H+ (R12987, EC 1.17.1.4). Catalysed by xanthine dehydrogenase/oxidase: XDH.
  8-Hydroxyadenine => 2,8-Dihydroxyadenine. 8-Hydroxyadenine + NAD+ + H2O <=> 2,8-Dihydroxyadenine + NADH + H+ (R12988, EC 1.17.1.4). Catalysed by xanthine dehydrogenase/oxidase: XDH.
  8-Hydroxyadenine => 2,8-Dihydroxyadenine. 8-Hydroxyadenine + H2O + Oxygen <=> 2,8-Dihydroxyadenine + Hydrogen peroxide (R12990, EC 1.17.3.2). Catalysed by xanthine dehydrogenase/oxidase: XDH.
  Adenine => 8-Hydroxyadenine. Adenine + H2O + Oxygen <=> 8-Hydroxyadenine + Hydrogen peroxide (R12989, EC 1.17.3.2). Catalysed by xanthine dehydrogenase/oxidase: XDH.
  AMP <=> Adenine. AMP + Diphosphate <=> Adenine + 5-Phospho-alpha-D-ribose 1-diphosphate (R00190, EC 2.4.2.7). Catalysed by adenine phosphoribosyltransferase: APRT.
  Adenosine <=> AMP. ATP + Adenosine <=> ADP + AMP (R00185, EC 2.7.1.20). Catalysed by adenosine kinase: ADK (119153750).
  Xanthine => Xanthosine 5'-phosphate. Xanthosine 5'-phosphate + Diphosphate <=> Xanthine + 5-Phospho-alpha-D-ribose 1-diphosphate (R02142, EC 2.4.2.8). Catalysed by hypoxanthine phosphoribosyltransferase: HPRT1, 119158056.
  Xanthosine 5'-phosphate => Xanthosine. Xanthosine 5'-phosphate + H2O <=> Xanthosine + Orthophosphate (R02719, EC 3.1.3.5). Catalysed by 5'-nucleotidase: NT5C1A, NT5M, 119150118, NT5C2, 119154909, NT5C.
  ADP => AMP. ADP + H2O <=> AMP + Orthophosphate (R00122, EC 3.6.1.5). Catalysed by apyrase: ENTPD3 (119147664), ENTPD1 (119153366), 119153605, 119154161.
  ADP => dADP. dADP + Thioredoxin disulfide + H2O <=> Thioredoxin + ADP (R02017, EC 1.17.4.1). Catalysed by ribonucleoside-diphosphate reductase subunit M1: RRM1 (119143279); ribonucleoside-diphosphate reductase subunit M2: RRM2B (119144442), RRM2 (119150186).
  ATP => ADP. ATP + H2O <=> ADP + Orthophosphate (R00086, EC 3.6.1.5). Catalysed by apyrase: ENTPD3, ENTPD1, 119153605, 119154161.
  ATP => AMP. ATP + H2O <=> AMP + Diphosphate (R00087, EC 3.6.1.9). Catalysed by ectonucleotide pyrophosphatase/phosphodiesterase family member 1/3: ENPP1 (119149703), ENPP3 (119149704).
  ATP => 3',5'-Cyclic AMP. ATP <=> 3',5'-Cyclic AMP + Diphosphate (R00089, EC 4.6.1.1). Catalysed by adenylate cyclase 1: ADCY1 (119146946); adenylate cyclase 2: ADCY2 (119145176); adenylate cyclase 3: ADCY3 (119149532); adenylate cyclase 5: ADCY5 (119152092); adenylate cyclase 6: 119139913; adenylate cyclase 7: ADCY7 (119157662); adenylate cyclase 8: ADCY8 (119145366); adenylate cyclase 9: ADCY9 (119145858).
  3',5'-Cyclic AMP => AMP. 3',5'-Cyclic AMP + H2O <=> AMP (R00191, EC 3.1.4.17, 3.1.4.53). Catalysed by cAMP-specific phosphodiesterase 4: PDE4D (119141324), PDE4C (119147364), PDE4B (119155358); dual 3',5'-cyclic-AMP and -GMP phosphodiesterase 11: PDE11A (119152409); calcium/calmodulin-dependent 3',5'-cyclic nucleotide phosphodiesterase: PDE1B (119140233), PDE1C (119147342), PDE1A (119152636); cGMP-dependent 3',5'-cyclic phosphodiesterase: PDE2A (119143472); high affinity cAMP-specific 3',5'-cyclic phosphodiesterase 7: PDE7A (119143968), PDE7B (119149809); high affinity cAMP-specific and IBMX-insensitive 3',5'-cyclic phosphodiesterase 8: PDE8B (119140951), PDE8A (119151093); cAMP and cAMP-inhibited cGMP 3',5'-cyclic phosphodiesterase 10: PDE10A (119150189).
  GMP => IMP. IMP + Ammonia + NADP+ <=> GMP + NADPH + H+ (R01134, EC 1.7.1.7). Catalysed by GMP reductase: GMPR (119144771).
  Guanine => GMP. GMP + Diphosphate <=> Guanine + 5-Phospho-alpha-D-ribose 1-diphosphate (R01229, EC 2.4.2.8). Catalysed by hypoxanthine phosphoribosyltransferase: HPRT1, 119158056.
  GDP => GMP. GDP + H2O <=> GMP + Orthophosphate (R00328, EC 3.6.1.5, 3.6.1.6). Catalysed by apyrase: ENTPD3, ENTPD1, 119153605, 119154161; ectonucleoside triphosphate diphosphohydrolase 5/6: ENTPD5 (119151001), ENTPD6 (119156135); soluble calcium-activated nucleotidase 1: CANT1 (119155059); ectonucleoside triphosphate diphosphohydrolase 4: ENTPD4 (119140303).
  GDP => dGDP. dGDP + Thioredoxin disulfide + H2O <=> GDP + Thioredoxin (R02019, EC 1.17.4.1). Catalysed by ribonucleoside-diphosphate reductase subunit M1: RRM1; ribonucleoside-diphosphate reductase subunit M2: RRM2B, RRM2.
  dGMP <=> Deoxyguanosine. dGMP + H2O <=> Deoxyguanosine + Orthophosphate (R01968, EC 3.1.3.5, 3.1.3.89). Catalysed by 5'-nucleotidase: NT5C1A, NT5M, 119150118, NT5C2, 119154909, NT5C; 5'-deoxynucleotidase: HDDC2.
  Deoxyguanosine <=> dGMP. ATP + Deoxyguanosine <=> ADP + dGMP (R01967, EC 2.7.1.113). Catalysed by deoxycitidine/deoxyadenosine/deoxyguanosine kinase: DCK, 119152248.
  N6-Succino-2-amino-2'-deoxyadenylate => dZMP. N6-Succino-2-amino-2'-deoxyadenylate <=> dZMP + Fumarate (R12851, EC 4.3.2.2). Catalysed by adenylosuccinate lyase: ADSL.
  GTP => GDP. GTP + H2O <=> GDP + Orthophosphate (R00335, EC 3.6.1.5). Catalysed by apyrase: ENTPD3, ENTPD1, 119153605, 119154161.
  GTP => GMP. GTP + H2O <=> GMP + Diphosphate (R00426, EC 3.6.1.9). Catalysed by ectonucleotide pyrophosphatase/phosphodiesterase family member 1/3: ENPP1, ENPP3.
  Guanosine 3'-diphosphate 5'-triphosphate <=> Guanosine 3',5'-bis(diphosphate). Guanosine 3'-diphosphate 5'-triphosphate + H2O <=> Guanosine 3',5'-bis(diphosphate) + Orthophosphate (R03409, EC 3.6.1.11). Catalysed by exopolyphosphatase: PRUNE1 (119139942).
  GTP => 3',5'-Cyclic GMP. GTP <=> 3',5'-Cyclic GMP + Diphosphate (R00434, EC 4.6.1.1, 4.6.1.2). Catalysed by adenylate cyclase 1: ADCY1; adenylate cyclase 2: ADCY2; adenylate cyclase 3: ADCY3; adenylate cyclase 5: ADCY5; adenylate cyclase 6: 119139913; adenylate cyclase 7: ADCY7; adenylate cyclase 8: ADCY8; adenylate cyclase 9: ADCY9; guanylate cyclase soluble subunit alpha: GUCY1A2 (119143183), GUCY1A1 (119143656); guanylate cyclase soluble subunit beta: GUCY1B1 (119143648), 119157083; heat-stable enterotoxin receptor: GUCY2C (119149288); atrial natriuretic peptide receptor 1: NPR1 (119140125).
  3',5'-Cyclic GMP => GMP. 3',5'-Cyclic GMP + H2O <=> GMP (R01234, EC 3.1.4.17, 3.1.4.35). Catalysed by dual 3',5'-cyclic-AMP and -GMP phosphodiesterase 11: PDE11A; calcium/calmodulin-dependent 3',5'-cyclic nucleotide phosphodiesterase: PDE1B, PDE1C, PDE1A; rod cGMP-specific 3',5'-cyclic phosphodiesterase subunit beta: PDE6B (119141760); cone cGMP-specific 3',5'-cyclic phosphodiesterase subunit alpha': PDE6C (119153167); retinal rod rhodopsin-sensitive cGMP 3',5'-cyclic phosphodiesterase subunit delta: PDE6D (119157016); retinal rod rhodopsin-sensitive cGMP 3',5'-cyclic phosphodiesterase subunit gamma: PDE6G (119155471); retinal cone rhodopsin-sensitive cGMP 3',5'-cyclic phosphodiesterase subunit gamma: PDE6H (119149263); high affinity cGMP-specific 3',5'-cyclic phosphodiesterase 9: PDE9A (119143484); cGMP-specific 3',5'-cyclic phosphodiesterase: PDE5A (119151064); cGMP-dependent 3',5'-cyclic phosphodiesterase: PDE2A; cAMP and cAMP-inhibited cGMP 3',5'-cyclic phosphodiesterase 10: PDE10A.
  P1,P3-Bis(5'-adenosyl) triphosphate => ADP. P1,P3-Bis(5'-adenosyl) triphosphate + H2O <=> ADP + AMP (R00187, EC 3.6.1.29). Catalysed by bis(5'-adenosyl)-triphosphatase: FHIT (119147050); ectonucleotide pyrophosphatase/phosphodiesterase family member 4: ENPP4 (119149855).
  ITP => IDP. ITP + H2O <=> IDP + Orthophosphate (R00719, EC 3.6.1.5). Catalysed by apyrase: ENTPD3, ENTPD1, 119153605, 119154161.
  IDP => IMP. IDP + H2O <=> IMP + Orthophosphate (R00961, EC 3.6.1.5, 3.6.1.6). Catalysed by apyrase: ENTPD3, ENTPD1, 119153605, 119154161; ectonucleoside triphosphate diphosphohydrolase 5/6: ENTPD5, ENTPD6; soluble calcium-activated nucleotidase 1: CANT1; ectonucleoside triphosphate diphosphohydrolase 4: ENTPD4.
  ADP-ribose => D-Ribose 5-phosphate. ADP-ribose + H2O <=> AMP + D-Ribose 5-phosphate (R01054, EC 3.6.1.13). Catalysed by ADP-ribose diphosphatase / 8-oxo-dGDP phosphatase / ADP-D-ribose pyrophosphorylase: NUDT5 (119148219); ADP-ribose diphosphatase: NUDT9 (119151662).
  alpha-D-Ribose 1-phosphate <=> D-Ribose 5-phosphate (R01057, EC 5.4.2.2). Catalysed by phosphoglucomutase: PGM1 (119155486).

Modules complete in this genome:
  Adenine ribonucleotide biosynthesis, IMP => ADP,ATP (M00049)
  PRPP biosynthesis, ribose-5P => PRPP (M00005)
